Organism: Magnolia biondii
Source: MapMan bin assignment (PLAZA 5.0)

Genes assigned to this bin (2):
- MBI14_g11687_MAGBIO
- MBI05_g06544_MAGBIO

MapMan bin: Protein homeostasis > ubiquitin-proteasome system > ubiquitin-fold protein conjugation > ubiquitin conjugation (ubiquitylation) > polyubiquitination > Ubc13-Uev1 conjugating E2 complex > component Ubc13
Identifier: 19.2.2.1.5.1.1
Parent bin: Protein homeostasis > ubiquitin-proteasome system > ubiquitin-fold protein conjugation > ubiquitin conjugation (ubiquitylation) > polyubiquitination > Ubc13-Uev1 conjugating E2 complex
